Organism: Nematocida displodere. Proteins placed by automatic annotation (unreviewed entries).

Sub-pathway: AMP from adenosine
Step 1 of 1: adenosine kinase (EC 2.7.1.20). Genes: NEDG_00010 (A0A177EHT6)
  adenosine + ATP = AMP + ADP + H(+) [RHEA:20824]

Pathway: AMP biosynthesis via salvage pathway (purine metabolism) in Nematocida displodere.
